7,8-dihydroneopterin triphosphate biosynthesis in Mycolicibacterium hassiacum DSM 44199

Class: Cofactor biosynthesis. Proteins placed by automatic annotation (unreviewed entries).

Sub-pathway: 7,8-dihydroneopterin triphosphate from GTP
Step 1 of 1: GTP cyclohydrolase I (EC 3.5.4.16). Genes: folE (C731_3950, K5B7J9)
  GTP + H2O = 7,8-dihydroneopterin 3'-triphosphate + formate + H(+) [RHEA:17473]
